Protein lipoylation via endogenous pathway in Micractinium conductrix

Class: Protein modification. Proteins placed by automatic annotation (unreviewed entries).

Sub-pathway: protein N(6)-(lipoyl)lysine from octanoyl-[acyl-carrier-protein]
Step 2 of 2: lipoyl synthase (EC 2.8.1.8). Genes: LIP1P (C2E20_5676, A0A2P6V9T8), C2E20_4615 (A0A2P6VDN2)
  [[Fe-S] cluster scaffold protein carrying a second [4Fe-4S](2+) cluster] + N(6)-octanoyl-L-lysyl-[protein] + 2 oxidized [2Fe-2S]-[ferredoxin] + 2 S-adenosyl-L-methionine + 4 H(+) = [[Fe-S] cluster scaffold protein] + N(6)-[(R)-dihydrolipoyl]-L-lysyl-[protein] + 4 Fe(3+) + 2 hydrogen sulfide + 2 5'-deoxyadenosine + 2 L-methionine + 2 reduced [2Fe-2S]-[ferredoxin] [RHEA:16585]

Not placed at a step:
Other members. Genes: C2E20_1513 (A0A2P6VML8), C2E20_1350 (A0A2P6VNQ3)
